Gut microbiome atlas model msp_1834: Reactions with no subsystem (part 2 of 2)
Organism: unclassified Prevotellaceae (metagenomic species pangenome msp_1834)
399 reactions.

195. ATP:L-methione S-adenosyltransferase, EC 2.5.1.6
   H2O + ATP + Selenomethionine ⇌ Phosphate + PPi + Se-Adenosylselenomethionine  (cytosol)

196. dTDP-6-deoxy-L-mannose:NADP+ 4-oxidoreductase, EC 1.1.1.133
   NADPH + H+ + GDP-4-oxo-L-rhamnose → NADP + GDP-L-rhamnose  (cytosol)

197. rxn03282, EC 1.1.1.1
   NAD + 5beta-Cholestane-3alpha,7alpha,26-triol ⇌ NADH + H+ + 3alpha,7alpha-Dihydroxy-5beta-cholestan-26-al  (cytosol)

198. ATP:adenylylsulfate 3'-phosphotransferase, EC 2.7.1.25
   ATP + Adenylylselenate ⇌ ADP + H+ + 3'-Phosphoadenylylselenate  (cytosol)

199. Bilirubin beta-diglucuronide glucuronosohydrolase, EC 3.2.1.31
   2 H2O + 4 H+ + Bilirubin-bisglucuronoside → 2 Glucuronate + D-Urobilinogen  (cytosol)

200. Bilirubin beta-diglucuronide glucuronosohydrolase, EC 1.-.-.-, 3.2.1.31
   2 H2O + 6 H+ + Bilirubin-bisglucuronoside + Donor ⇌ 2 Glucuronate + D-Urobilinogen + Oxidized donor  (cytosol)

201. Undecaprenyl-diphospho-N-acetylmuramoyl-(N-acetylglucosamine)-, EC 6.3.1.2
   ATP + NH3 + Undecaprenyl-diphospho-N-acetylmuramoyl--N-acetylglucosamine-L-ala-D-glu-meso-2-6-diaminopimeloyl-D-ala-D-ala → ADP + Phosphate + H+ + Undecaprenyl-diphospho-N-acetylmuramoyl-(N-acetylglucosamine)-L-alanyl-D-glutaminyl-meso-2,6-diaminopimeloyl-D-alanyl-D-alanine  (cytosol)

202. Gal-beta1->3GalNAc-beta1->4Gal-beta1->4Glc-beta1->1'Cer, EC 3.2.1.23
   H2O + GA1 → Galactose + GA2  (cytosol)

203. beta-D-Galactosyl-1,4-beta-D-glucosylceramide, EC 3.2.1.52
   H2O + GA2 → N-Acetyl-D-chondrosamine + LacCer  (cytosol)

204. Acylneuraminyl hydrolase, EC 3.2.1.18
   H2O + GQ1 → Neu5Ac + GT1b  (cytosol)

205. rxn03467, EC 3.2.1.18
   H2O + GT1b → Neu5Ac + GD1b  (cytosol)

206. rxn03548, EC 1.1.1.1
   trans-3-Chloro-2-propene-1-ol → 2 H+ + 3-Chloroallyl aldehyde  (cytosol)

207. rxn03549, EC 1.1.1.1
   cis-3-Chloro-2-propene-1-ol → 2 H+ + 3-Chloroallyl aldehyde  (cytosol)

208. trans-hexaprenyltranstransferase, EC 2.5.1.30
   Isopentenyldiphosphate + all-trans-Hexaprenyl diphosphate → PPi + all-trans-Heptaprenyl diphosphate  (cytosol)

209. rxn12008, EC 2.5.1.-
   Isopentenyldiphosphate + all-trans-Heptaprenyl diphosphate → PPi + Farnesylfarnesylgeraniol  (cytosol)

210. (E)-octaprenyl-diphosphate:isopentenyl-diphosphate, EC 2.5.1.11
   Isopentenyldiphosphate + Farnesylfarnesylgeraniol → PPi + Solanesyl diphosphate  (cytosol)

211. (E)-nonaprenyl-diphosphate:isopentenyl-diphosphatenonaprenyltranstransferase, EC 2.5.1.-
   Isopentenyldiphosphate + Solanesyl diphosphate → PPi + all trans Decaprenyl diphosphate  (cytosol)

212. di-trans,poly-cis-decaprenyl-diphosphate:isopentenyl-diphosphate, EC 2.5.1.31
   Isopentenyldiphosphate + all trans Decaprenyl diphosphate → PPi + Bactoprenyl diphosphate  (cytosol)

213. murein polymerizing transglycosylase 2 (three linked units)
   Undecaprenyl-diphospho-N-acetylmuramoyl--N-acetylglucosamine-L-ala-D-glu-meso-2-6-diaminopimeloyl-D-ala-D-ala + two linked disacharide pentapeptide murein units (uncrosslinked, middle of chain) ⇌ Bactoprenyl diphosphate + three linked disacharide pentapeptide murein units (uncrosslinked, middle of chain)  (cytosol)

214. murein crosslinking transpeptidase 1A:(A2pm->D-ala) (periplasm)
   three linked disacharide pentapeptide murein units (uncrosslinked, middle of chain) ⇌ 2 D-Alanine + three disacharide linked murein units (pentapeptide crosslinked tetrapeptide (A2pm->D-ala) tetrapeptide corsslinked tetrapeptide (A2pm->D-ala)) (middle of chain)  (cytosol)

215. murein D,D-carboxypeptidase (murein5px4p) (periplasm), EC 3.4.16.4
   H2O + two disacharide linked murein units, pentapeptide crosslinked tetrapeptide (A2pm->D-ala) (middle of chain) ⇌ D-Alanine + two disacharide linked murein units, tetrapeptide corsslinked tetrapeptide (A2pm->D-ala) (middle of chain)  (cytosol)

216. murein D,D-carboxypeptidase (murein5px4px4p) (periplasm), EC 3.4.16.4
   H2O + three disacharide linked murein units (pentapeptide crosslinked tetrapeptide (A2pm->D-ala) tetrapeptide corsslinked tetrapeptide (A2pm->D-ala)) (middle of chain) ⇌ D-Alanine + three disacharide linked murein units (tetrapeptide crosslinked tetrapeptide (A2pm->D-ala) & tetrapeptide corsslinked tetrapeptide (A2pm->D-ala)) (middle of chain)  (cytosol)

217. murein D,D-carboxypeptidase (murein5p5p) (periplasm), EC 3.4.16.4
   H2O + two linked disacharide pentapeptide murein units (uncrosslinked, middle of chain) ⇌ D-Alanine + two linked disacharide pentapeptide and tetrapeptide murein units (uncrosslinked, middle of chain)  (cytosol)

218. murein D,D-carboxypeptidase (murein5p4p) (periplasm), EC 3.4.16.4
   H2O + two linked disacharide pentapeptide and tetrapeptide murein units (uncrosslinked, middle of chain) ⇌ D-Alanine + two linked disacharide tetrapeptide murein units (uncrosslinked, middle of chain)  (cytosol)

219. murein D,D-carboxypeptidase (murein5p3p) (periplasm), EC 3.4.16.4
   H2O + two linked disacharide pentapeptide and tripeptide murein units (uncrosslinked, middle of chain) ⇌ D-Alanine + two linked disacharide tetrapeptide and tripeptide murein units (uncrosslinked, middle of chain)  (cytosol)

220. murein L,D-carboxypeptidase (murein4p3p) (periplasm), EC 3.4.17.13
   H2O + two linked disacharide tetrapeptide and tripeptide murein units (uncrosslinked, middle of chain) ⇌ D-Alanine + two linked disacharide tripeptide murein units (uncrosslinked, middle of chain)  (cytosol)

221. murein D,D-endopeptidase (murein5px4p) (periplasm)
   H2O + two disacharide linked murein units, pentapeptide crosslinked tetrapeptide (A2pm->D-ala) (middle of chain) ⇌ two linked disacharide pentapeptide and tetrapeptide murein units (uncrosslinked, middle of chain)  (cytosol)

222. rxn04286
   dTDP-4-oxo-6-deoxy-D-glucose ⇌ dTDP-3-oxo-6-deoxy-D-glucose  (cytosol)

223. 5'-ribonucleotide phosphohydrolase, EC 3.1.3.5
   H2O + 5'-Ribonucleotide → Phosphate + H+ + Ribonucleoside  (cytosol)

224. FACOAL140(ISO), EC 6.2.1.3
   ATP + CoA + H+ + fa1 → PPi + AMP + fa1coa  (cytosol)

225. FACOAL150(anteiso), EC 6.2.1.3
   ATP + CoA + H+ + fa4 → PPi + AMP + fa4coa  (cytosol)

226. FACOAL150(ISO), EC 6.2.1.3
   ATP + CoA + H+ + fa3 → PPi + AMP + fa3coa  (cytosol)

227. FACOAL160(ISO), EC 6.2.1.3
   ATP + CoA + H+ + fa6 → PPi + AMP + fa6coa  (cytosol)

228. FACOAL170(anteiso), EC 6.2.1.3
   ATP + CoA + H+ + fa12 → PPi + AMP + fa12coa  (cytosol)

229. FACOAL170(ISO), EC 6.2.1.3
   ATP + CoA + H+ + fa11 → PPi + AMP + fa11coa  (cytosol)

230. rxn05778, EC 1.4.1.1, 1.4.1.2, 1.4.1.3, 1.4.1.4, 1.4.1.5, 1.4.1.7, 1.4.1.8, 1.4.1.9, 1.4.1.10, 1.4.1.12, 1.4.1.15, 1.4.1.19, 1.4.1.20
   NADH + NH3 + 2-Oxo acid → H2O + NAD + alpha-Amino acid  (cytosol)

231. rxn05779, EC 1.4.1.1, 1.4.1.2, 1.4.1.3, 1.4.1.4, 1.4.1.5, 1.4.1.7, 1.4.1.8, 1.4.1.9, 1.4.1.10, 1.4.1.12, 1.4.1.15, 1.4.1.19, 1.4.1.20
   NADPH + NH3 + 2-Oxo acid → H2O + NADP + alpha-Amino acid  (cytosol)

232. (Ribonucleotide)n:(Ribonucleotide)m ligase(AMP-forming), EC 6.5.1.3
   ATP + 3 H+ + RNA ⇌ PPi + AMP + RNA(circular)  (cytosol)

233. Secondary_alcohol:NAD+ oxidoreductase, EC 1.1.1.1
   NADH + H+ + Ketone → NAD + Secondary alcohol  (cytosol)

234. Orthophosphoric-monoester phosphohydrolase (alkaline optimum), EC 3.1.3.1, 3.1.3.2
   H2O + Phosphate monoester → Phosphate + Alcohol + H+  (cytosol)

235. L-Histidinal:NAD+ oxidoreductase, EC 1.1.1.23
   2 NADH + H+ + L-Histidine → H2O + 2 NAD + L-Histidinal  (cytosol)

236. triacylglycerol acylhydrolase, EC 3.1.1.3, 3.1.1.34, 3.1.1.79
   H2O + Triglyceride → Carboxylic acid + H+ + 1,2-Diacyl-sn-glycerol  (cytosol)

237. 1,2-Diacyl-sn-glycerol acylhydrolase, EC 3.1.1.3
   H2O + 1,2-Diacyl-sn-glycerol → Carboxylic acid + H+ + 2-Glyceride  (cytosol)

238. acyl-[acyl-carrier-protein]:NAD+ oxidoreductase, EC 1.3.1.9
   NADH + H+ + trans-2,3-Dehydroacyl-[acyl-carrier protein] → NAD + Acyl-[acyl-carrier protein]  (cytosol)

239. Acyl-[acyl-carrier protein]:NADP+ oxidoreductase (A-specific), EC 1.3.1.10, 1.3.1.39
   NADPH + H+ + trans-2,3-Dehydroacyl-[acyl-carrier protein] → NADP + Acyl-[acyl-carrier protein]  (cytosol)

240. NADH:ubiquinone oxidoreductase, EC 1.6.5.3
   NADH + H+ + Q → NAD + QH2  (cytosol)

241. Protein-tyrosine-phosphate phosphohydrolase, EC 3.1.3.48
   H2O + Protein tyrosine phosphate → Phosphate + H+ + Protein tyrosine  (cytosol)

242. rxn06285, EC 2.1.1.72
   S-Adenosyl-L-methionine + DNA adenine → S-Adenosyl-homocysteine + H+ + DNA 6-methylaminopurine  (cytosol)

243. tRNA-uridine uracilmutase, EC 5.4.99.12
   tRNA uridine → tRNA pseudouridine  (cytosol)

244. alpha-L-fucoside fucohydrolase, EC 3.2.1.51
   H2O + alpha-L-Fucoside → Alcohol + L-Fucose  (cytosol)

245. (3R)-3-Hydroxyacyl-CoA hydro-lyase, EC 4.2.1.17
   (R)-3-Hydroxyacyl-CoA ⇌ H2O + cis-2,3-Dehydroacyl-CoA  (cytosol)

246. S-Adenosyl-L-methionine:unsaturated-phospholipid methyltransferase, EC 2.1.1.79
   S-Adenosyl-L-methionine + Phospholipid olefinic fatty acid → S-Adenosyl-homocysteine + H+ + Phospholipid cyclopropane fatty acid  (cytosol)

247. ADP-D-ribosyl-[dinitrogen reductase] ADPribosylhydrolase, EC 3.2.2.24
   H2O + ADP-D-ribosyl-[dinitrogen reductase] ⇌ ADP-D-ribose + [Dinitrogen reductase]  (cytosol)

248. rxn06394, EC 3.2.1.18
   H2O + GM3 → Neu5Ac + LacCer  (cytosol)

249. Hydrogen selenide:NADP+ oxidoreductase, EC 1.8.1.2
   3 NADP + 9 H+ + Selenite → 3 H2O + 3 NADPH + Selenide  (cytosol)

250. tRNA-guanine:queuine tRNA-ribosyltransferase, EC 2.4.2.29
   Base Q + tRNA guanine → H+ + Guanine + tRNA queuine  (cytosol)

251. Monoamide of a dicarboxylic acid amidohydrolase, EC 3.5.1.3
   H2O + Monoamide of a dicarboxylic acid → NH3 + Dicarboxylate  (cytosol)

252. (S)-2-haloacid halidohydrolase, EC 3.8.1.2, 3.8.1.10
   H2O + (S)-2-Haloacid ⇌ 2 H+ + Halide + (R)-2-Hydroxyacid  (cytosol)

253. NADH:protein-disulfide oxidoreductase, EC 1.8.1.8
   NAD + Protein dithiol → NADH + H+ + Protein disulfide  (cytosol)

254. NADPH:protein-disulfide oxidoreductase, EC 1.8.1.8
   NADP + Protein dithiol ⇌ NADPH + H+ + Protein disulfide  (cytosol)

255. GDP-L-fucose:beta-D-galactosyl-R 2-fucosyltransferase, EC 2.4.1.69
   GDP-L-fucose + beta-D-Galactosyl-R ⇌ GDP + alpha-L-Fucosyl-1,2-beta-D-galactosyl-R  (cytosol)

256. S-(2-Hydroxyacyl)glutathione hydrolase, EC 3.1.2.6
   H2O + S-(2-Hydroxyacyl)glutathione → GSH + 2-Hydroxy carboxylate  (cytosol)

257. S-Adenosyl-L-methionine:protein-L-isoaspartate O-methyltransferase, EC 2.1.1.77
   S-Adenosyl-L-methionine + Protein L-isoaspartate → S-Adenosyl-homocysteine + Protein L-isoaspartate methyl ester  (cytosol)

258. Aminoacyl-tRNA aminoacylhydrolase, EC 3.1.1.29
   H2O + N-Substituted aminoacyl-tRNA → H+ + tRNA + N-Substituted amino acid  (cytosol)

259. Digalactosyl-diacylglycerol galactohydrolase, EC 3.2.1.22
   H2O + DGDG → Galactose + MGDG  (cytosol)

260. Biotin:apo-[acetyl-CoA:carbondioxide ligase (ADP-forming)] ligase, EC 6.3.4.15
   ATP + H+ + BIOT + Apo-[acetyl-CoA carboxylase] → PPi + AMP + Holo-[acetyl-CoA carboxylase]  (cytosol)

261. rxn06760, EC 3.2.1.18
   H2O + GD1a → Neu5Ac + GM1  (cytosol)

262. D-Galactosyl-N-acetyl-D-galactosaminyl-(N-acetylneuraminyl)-D-, EC 3.2.1.23
   H2O + GM1 → Galactose + GM2  (cytosol)

263. rxn06752, EC 3.2.1.18
   H2O + GM2 → Neu5Ac + GA2  (cytosol)

264. Formate acetyltransferase-glycine, EC 1.97.1.4
   S-Adenosyl-L-methionine + Dihydroflavodoxin + [Formate C-acetyltransferase]-glycine ⇌ L-Methionine + 5'-Deoxyadenosine + Flavodoxin semiquinone + [Formate C-acetyltransferase]-glycin-2-yl radical  (cytosol)

265. L-methionine:thioredoxin-disulfide S-oxidoreductase, EC 1.8.4.11, 1.8.4.13
   H2O + L-Methionine + trdox ⇌ trdrd + L-Methionine (S)-S-oxide  (cytosol)

266. cysteine synthase (Thiosulfate), EC 4.2.99.8, 2.5.1.47, 2.5.1.49
   H2S2O3 + O-Acetyl-L-serine + trdrd → Acetate + Sulfite + L-Cysteine + trdox  (cytosol)

267. peptide-L-methionine:thioredoxin-disulfide S-oxidoreductase, EC 1.8.4.11
   H2O + trdox + Peptide-L-methionine ⇌ trdrd + Peptide-L-methionine (S)-S-oxide  (cytosol)

268. 2'-Deoxyribonucleoside diphosphate:oxidized-thioredoxin, EC 1.17.4.1
   trdrd + Ribonucleoside diphosphate → H2O + 2'-Deoxyribonucleoside diphosphate + trdox  (cytosol)

269. peptide-methionine:thioredoxin-disulfide S-oxidoreductase, EC 1.8.4.12
   H2O + trdox + Peptide-L-methionine ⇌ trdrd + Peptide-L-methionine (R)-S-oxide  (cytosol)

270. 2'-Deoxyribonucleoside triphosphate:oxydized-thioredoxin, EC 1.17.4.2
   Ribonucleoside triphosphate + trdrd → H2O + 2'-Deoxyribonucleoside triphosphate + trdox  (cytosol)

271. Cyanoglycoside glucohydrolase, EC 3.2.1.21
   H2O + Cyanoglycoside → D-Glucose + Cyanohydrin  (cytosol)

272. rxn06889, EC 1.1.1.1
   cis-3-Chloro-2-propene-1-ol → 2 H+ + cis-3-Chloroallyl aldehyde  (cytosol)

273. Formyl-L-methionyl peptide amidohydrolase, EC 3.5.1.88
   H2O + Formyl-L-methionyl peptide ⇌ Formate + H+ + Methionyl peptide  (cytosol)

274. rubredoxin:superoxide oxidoreductase, EC 1.15.1.2
   2 H+ + O2- + Reduced rubredoxin ⇌ H2O2 + Oxidized rubredoxin  (cytosol)

275. rxn07056, EC 3.5.1.1, 3.5.1.2, 3.5.1.3, 3.5.1.4, 3.5.1.5, 3.5.1.6, 3.5.1.12, 3.5.1.19, 3.5.1.20, 3.5.1.29, 3.5.1.30, 3.5.1.35, 3.5.1.38, 3.5.1.42, 3.5.1.43, 3.5.1.44
   H2O + Amide → NH3 + Carboxylic acid  (cytosol)

276. rxn07059, EC 3.5.3.5, 3.5.3.6, 3.5.3.9, 3.5.3.12, 3.5.3.13
   NH3 + Amide → H2O + H+ + Amidines  (cytosol)

277. protein N6-(octanoyl)lysine:sulfur sulfurtransferase, EC 2.8.1.8
   2 S-Adenosyl-L-methionine + 2 H2S + Protein N6-(octanoyl)lysine → 2 L-Methionine + 2 5'-Deoxyadenosine + Protein N6-(lipoyl)lysine  (cytosol)

278. rxn07846, EC 4.6.1.-
   2 GTP ⇌ 2 PPi + cdiGMP  (cytosol)

279. 3-oxoacyl-[acyl-carrier-protein] reductase (n-C12:1), EC 1.1.1.100
   NADPH + H+ + 3-oxo-cis-dodec-5-enoyl-[acyl-carrier protein] → NADP + (R)-3-hydroxy-cis-dodec-5-enoyl-[acyl-carrier protein]  (cytosol)

280. 3-oxoacyl-[acyl-carrier-protein] reductase (n-C14:1), EC 1.1.1.100
   NADPH + H+ + 3-oxo-cis-myristol-7-eoyl-[acyl-carrier protein] → NADP + (R)-3-hydroxy-cis-myristol-7-eoyl-[acyl-carrier protein]  (cytosol)

281. 3-oxoacyl-[acyl-carrier-protein] reductase (n-C16:1), EC 1.1.1.100
   NADPH + H+ + 3-oxo-cis-palm-9-eoyl-[acyl-carrier protein] → NADP + (R)-3-hydroxy-cis-palm-9-eoyl-[acyl-carrier protein]  (cytosol)

282. 3-oxoacyl-[acyl-carrier-protein] reductase (n-C18:0), EC 1.1.1.100
   NADPH + H+ + 3-Oxooctadecanoyl-[acyl-carrier protein] → NADP + R-3-Hydroxyoctadecanoyl-acyl-carrierprotein-  (cytosol)

283. 3-oxoacyl-[acyl-carrier-protein] reductase (n-C18:1), EC 1.1.1.100
   NADPH + H+ + 3-oxo-cis-vacc-11-enoyl-[acyl-carrier protein] → NADP + (R)-3-hydroxy-cis-vacc-11-enoyl-[acyl-carrier protein]  (cytosol)

284. 3-oxoacyl-[acyl-carrier-protein] reductase (n-C4:0), EC 1.1.1.100
   NADPH + H+ + Acetoacetyl-ACP → NADP + (R)-3-Hydroxyacyl-[acyl-carrier protein]  (cytosol)

285. cyclopropane fatty acid synthase (Phosphatidylglycerol, n-C16:0), EC 2.1.1.79
   2 S-Adenosyl-L-methionine + Phosphatidylglycerol dihexadec-9-enoyl → 2 S-Adenosyl-homocysteine + 2 H+ + cyclopropane phosphatidylglycerol dihexadec-9,10-cyclo-anoyl  (cytosol)

286. cyclopropane fatty acid synthase (Phosphatidylglycerol, n-C18:0), EC 2.1.1.79
   2 S-Adenosyl-L-methionine + Phosphatidylglycerol dioctadec-11-enoyl → 2 S-Adenosyl-homocysteine + 2 H+ + cyclopropane phosphatidylglycerol dioctadec-11,12-cyclo-anoyl  (cytosol)

287. diacylglycerol kinase (n-C12:0), EC 2.7.1.107
   ATP + 1,2-Diacyl-sn-glycerol didodecanoyl → ADP + 1,2-didodecanoyl-sn-glycerol 3-phosphate  (cytosol)

288. diacylglycerol kinase (n-C14:0), EC 2.7.1.107
   ATP + 1,2-Diacyl-sn-glycerol ditetradecanoyl → ADP + 1,2-ditetradecanoyl-sn-glycerol 3-phosphate  (cytosol)

289. diacylglycerol kinase (n-C14:1), EC 2.7.1.107
   ATP + 1,2-Diacyl-sn-glycerol ditetradec-7-enoyl → ADP + 1,2-ditetradec-7-enoyl-sn-glycerol 3-phosphate  (cytosol)

290. diacylglycerol kinase (n-C16:0), EC 2.7.1.107
   ATP + 1,2-Diacyl-sn-glycerol dihexadecanoyl → ADP + 1,2-dihexadecanoyl-sn-glycerol 3-phosphate  (cytosol)

291. diacylglycerol kinase (n-C16:1), EC 2.7.1.107
   ATP + 1,2-Diacyl-sn-glycerol dihexadec-9-enoyl → ADP + 1,2-dihexadec-9-enoyl-sn-glycerol 3-phosphate  (cytosol)

292. diacylglycerol kinase (n-C18:0), EC 2.7.1.107
   ATP + 1,2-Diacyl-sn-glycerol dioctadecanoyl → ADP + 1,2-dioctadecanoyl-sn-glycerol 3-phosphate  (cytosol)

293. diacylglycerol kinase (n-C18:1), EC 2.7.1.107
   ATP + 1,2-Diacyl-sn-glycerol dioctadec-11-enoyl → ADP + 1,2-dioctadec-11-enoyl-sn-glycerol 3-phosphate  (cytosol)

294. enoyl-[acyl-carrier-protein] reductase (NADH) (n-C12:1), EC 1.3.1.9
   NADH + H+ + trans-3-cis-5-dodecenoyl-[acyl-carrier protein] → NAD + cis-dodec-5-enoyl-[acyl-carrier protein]  (cytosol)

295. enoyl-[acyl-carrier-protein] reductase (NADPH) (n-C12:1), EC 1.3.1.10
   NADPH + H+ + trans-3-cis-5-dodecenoyl-[acyl-carrier protein] → NADP + cis-dodec-5-enoyl-[acyl-carrier protein]  (cytosol)

296. enoyl-[acyl-carrier-protein] reductase (NADH) (n-C14:1), EC 1.3.1.9
   NADH + H+ + trans-3-cis-7-myristoleoyl-[acyl-carrier protein] → NAD + Tetradecenoyl-ACP  (cytosol)

297. fatty-acyl-ACP hydrolase, EC 3.1.2.14
   H2O + Tetradecenoyl-ACP → H+ + ACP + tetradecenoate  (cytosol)

298. fatty-acid-CoA ligase (tetradecenoate transport via vectoral Co-A coupling), EC 6.2.1.3
   ATP + CoA + H+ + tetradecenoate → PPi + AMP + Tetradecenoyl-CoA  (cytosol)

299. enoyl-[acyl-carrier-protein] reductase (NADPH) (n-C14:1), EC 1.3.1.10
   NADPH + H+ + trans-3-cis-7-myristoleoyl-[acyl-carrier protein] → NADP + Tetradecenoyl-ACP  (cytosol)

300. enoyl-[acyl-carrier-protein] reductase (NADH) (n-C16:1), EC 1.3.1.9
   NADH + H+ + trans-3-cis-9-palmitoleoyl-[acyl-carrier protein] → NAD + Hexadecenoyl-ACP  (cytosol)

301. fatty-acyl-ACP hydrolase, EC 3.1.2.14
   H2O + Hexadecenoyl-ACP → H+ + ACP + hexadecenoate  (cytosol)

302. fatty-acid-CoA ligase (hexadecenoate transport via vectoral Co-A coupling), EC 6.2.1.3
   ATP + CoA + H+ + hexadecenoate → PPi + AMP + Hexadecenoyl-CoA  (cytosol)

303. enoyl-[acyl-carrier-protein] reductase (NADPH) (n-C16:1), EC 1.3.1.10
   NADPH + H+ + trans-3-cis-9-palmitoleoyl-[acyl-carrier protein] → NADP + Hexadecenoyl-ACP  (cytosol)

304. enoyl-[acyl-carrier-protein] reductase (NADH) (n-C18:0), EC 1.3.1.9
   NADH + H+ + trans-octadec-2-enoyl-[acyl-carrier protein] → NAD + Octadecanoyl-ACP  (cytosol)

305. enoyl-[acyl-carrier-protein] reductase (NADPH) (n-C18:0), EC 1.3.1.10
   NADPH + H+ + trans-octadec-2-enoyl-[acyl-carrier protein] → NADP + Octadecanoyl-ACP  (cytosol)

306. enoyl-[acyl-carrier-protein] reductase (NADH) (n-C18:1), EC 1.3.1.9
   NADH + H+ + trans-3-cis-11-vacceoyl-[acyl-carrier protein] → NAD + Octadecenoyl-ACP  (cytosol)

307. fatty-acyl-ACP hydrolase, EC 3.1.2.14
   H2O + Octadecenoyl-ACP → H+ + ACP + octadecenoate  (cytosol)

308. fatty-acid-CoA ligase (octadecenoate transport via vectoral Co-A coupling), EC 6.2.1.3
   ATP + CoA + H+ + octadecenoate → PPi + AMP + Octadecenoyl-CoA  (cytosol)

309. enoyl-[acyl-carrier-protein] reductase (NADPH) (n-C18:1), EC 1.3.1.10
   NADPH + H+ + trans-3-cis-11-vacceoyl-[acyl-carrier protein] → NADP + Octadecenoyl-ACP  (cytosol)

310. 3-hydroxyacyl-CoA dehydratase (3-hydroxyoctadecanoyl-CoA), EC 4.2.1.17
   H2O + (2E)-Octadecenoyl-CoA → (S)-3-Hydroxyoctadecanoyl-CoA  (cytosol)

311. fatty-acid-CoA ligase (decanoate transport via vectoral Co-A coupling), EC 6.2.1.3
   ATP + CoA + H+ + Decanoate → PPi + AMP + Decanoyl-CoA  (cytosol)

312. fatty-acid-CoA ligase (dodecanoate transport via vectoral Co-A coupling), EC 6.2.1.3
   ATP + CoA + H+ + ddca → PPi + AMP + Lauroyl-CoA  (cytosol)

313. fatty-acid-CoA ligase (octadecanoate transport via vectoral Co-A coupling), EC 6.2.1.3
   ATP + CoA + H+ + ocdca → PPi + AMP + strcoa  (cytosol)

314. fatty-acid-CoA ligase (hexanoate transport via vectoral Co-A coupling), EC 6.2.1.3
   ATP + CoA + H+ + Hexanoate → PPi + AMP + Hexanoyl-CoA  (cytosol)

315. fatty-acid-CoA ligase (octanoate transport via vectoral Co-A coupling), EC 6.2.1.3
   ATP + CoA + H+ + octanoate → PPi + AMP + Octanoyl-CoA  (cytosol)

316. Glycerophosphodiester phosphodiesterase (Glycerophosphoserine), EC 3.1.4.46
   H2O + Glycerophosphoserine → L-Serine + Glycerol-3-phosphate  (cytosol)

317. Phosphatidylserine syntase (Ecoli), EC 2.7.8.8
   L-Serine + CDP-diacylglycerol → CMP + phosphatidylserine (Ecoli)  (cytosol)

318. Phosphatidylserine decarboxylase (Ecoli), EC 4.1.1.65
   H+ + phosphatidylserine (Ecoli) → CO2 + Phosphatidylethanolamine (Ecoli)  (cytosol)

319. Glycerophosphodiester phosphodiesterase (Glycerophosphoglycerol), EC 3.1.4.46
   H2O + Glycerophosphoglycerol → Glycerol-3-phosphate + Glycerol  (cytosol)

320. Lysyl-tRNA synthetase, EC 6.1.1.6
   ATP + L-Lysine + H+ + tRNA(Lys) → PPi + AMP + L-Lysine-tRNA (Lys)  (cytosol)

321. murein L,D-carboxypeptidase (murein5px4p) (periplasm), EC 3.4.17.13
   H2O + two disacharide linked murein units, pentapeptide crosslinked tetrapeptide (A2pm->D-ala) (middle of chain) ⇌ Ala-Ala + two disacharide linked murein units, tripeptide crosslinked tetrapeptide (A2pm->D-ala) (middle of chain)  (cytosol)

322. murein L,D-carboxypeptidase (murein5p5p) (periplasm), EC 3.4.17.13
   H2O + two linked disacharide pentapeptide murein units (uncrosslinked, middle of chain) ⇌ Ala-Ala + two linked disacharide pentapeptide and tripeptide murein units (uncrosslinked, middle of chain)  (cytosol)

323. 5'-nucleotidase (dIMP), EC 3.1.3.5
   H2O + dIMP → Phosphate + H+ + Deoxyinosine  (cytosol)

324. Nucleoside triphosphate tripolyhydrolase, EC 3.1.5.1
   H2O + GTP → H+ + Guanosine + Triphosphate  (cytosol)

325. polyphosphate kinase, EC 2.7.4.1
   ATP + Phosphate + H+ ⇌ ADP + PPi  (cytosol)

326. UDP-N-acetyl-D-glucosamine pyrophosphohydrolase (periplasm), EC 3.6.1.45
   H2O + UDP-N-acetylglucosamine → UMP + N-Acetyl-D-glucosamine1-phosphate  (cytosol)

327. N-acetyl-D-glucosamine 1-phosphatase (periplasm), EC 3.1.3.10
   H2O + N-Acetyl-D-glucosamine1-phosphate → Phosphate + H+ + N-Acetyl-D-glucosamine  (cytosol)

328. ATP:N-acetyl-D-glucosamine 1-phosphotransferase, EC 2.7.1.162
   ATP + N-Acetyl-D-glucosamine ⇌ ADP + N-Acetyl-D-glucosamine1-phosphate  (cytosol)

329. UDPgalactose pyrophosphohydrolase, EC 3.6.1.45
   H2O + UDP-galactose → UMP + D-Galactose 1-phosphate  (cytosol)

330. D-galactose 1-phosphatase, EC 3.1.3.10
   H2O + D-Galactose 1-phosphate → Phosphate + H+ + Galactose  (cytosol)

331. UDP-D-glucuronate pyrophosphohydrolase (periplasm), EC 3.6.1.45
   H2O + UDPglucuronate → UMP + D-Glucuronate 1-phosphate  (cytosol)

332. 1,4-alpha-glucan branching enzyme, EC 2.4.1.18
   Amylose ⇌ Glycogen  (cytosol)

333. cpd00155 phosphorylase, EC 2.4.1.1
   Phosphate + H+ + Glycogen ⇌ Glucose-1-phosphate + glycogen(n-1)  (cytosol)

334. glycogen phosphorylase, EC 2.4.1.1
   Phosphate + H+ + branching glycogen ⇌ Glucose-1-phosphate + glycogen(n-1)branch  (cytosol)

335. glycogen synthase (ADPGlc), EC 2.4.1.21
   ADPglucose + glycogen(n-1) ⇌ ADP + Glycogen  (cytosol)

336. 1,4-alpha-glucan branching enzyme (glycogen -> bglycogen), EC 2.4.1.18
   Glycogen ⇌ branching glycogen  (cytosol)

337. glycogen synthase (UDPGlc), EC 2.4.1.11
   UDP-glucose + glycogen(n-1) ⇌ UDP + Glycogen  (cytosol)

338. fatty-acid--CoA ligase (n-C26:0), peroxisomal, EC 6.2.1.3
   ATP + CoA + H+ + hexacosanoate → PPi + AMP + Hexacosanoyl-CoA  (cytosol)

339. fatty-acid--CoA ligase (n-C24:0), peroxisomal, EC 6.2.1.3
   ATP + CoA + H+ + tetracosanoate → PPi + AMP + Lignoceroyl-CoA  (cytosol)

340. fatty-acyl-ACP hydrolase, EC 3.1.2.14
   H2O + Octadecynoyl-ACP → H+ + ACP + octadecynoate  (cytosol)

341. fatty-acid--CoA ligase (octadecynoate), EC 6.2.1.3
   ATP + CoA + H+ + octadecynoate → PPi + AMP + Octadecynoyl-CoA  (cytosol)

342. 3-hydroxyacyl-CoA dehydratase (3-hydroxyhexacosyl-CoA), peroxisomal, EC 4.2.1.17
   H2O + trans-Hexacos-2-enoyl-CoA ⇌ (S)-3-Hydroxyhexacosyl-CoA  (cytosol)

343. NADH dehydrogenase, mitochondrial, EC 1.6.99.3
   NADH + H+ + Ubiquinone-6 → NAD + Ubiquinol-6  (cytosol)

344. 4-amino-5-hydroxymethyl-2-methylpyrimidine synthetase
   AIR → Phosphate + Glycolaldehyde + Toxopyrimidine  (cytosol)

345. dihydroxy-acid dehydratase (2,3-dihydroxy-3-methylpentanoate), EC 4.2.1.9
   2,3-Dihydroxy-3-methylvalerate → H2O + (R)-2-Oxo-3-methylpentanoate  (cytosol)

346. alpha-amylase, EC 3.2.1.1
   Starch ⇌ Dextrin  (cytosol)

347. 3-phytase, EC 3.1.3.8
   H2O + Phytate → Phosphate + H+ + Inositol 1,3,4,5,6-pentakisphosphate  (cytosol)

348. xylan 1,4-beta-xylosidase, EC 3.2.1.37
   H2O + 1,4-beta-D-Xylan ⇌ Xylose  (cytosol)

349. fatty-acid--CoA ligase (Iso-C16:1), EC 6.2.1.3
   ATP + CoA + Fatty acid (Iso-C16:1) → PPi + AMP + Iso-C16:1 CoA  (cytosol)

350. fatty-acid--CoA ligase (anteiso-C17:1), EC 6.2.1.3
   ATP + CoA + Fatty acid (Anteiso-C17:1) → PPi + AMP + Anteiso-C17:1 CoA  (cytosol)

351. fatty-acid--CoA ligase (Iso-C17:1), EC 6.2.1.3
   ATP + CoA + Fatty acid (Iso-C17:1) → PPi + AMP + Iso-C17:1 CoA  (cytosol)

352. dCMP deaminase (CMP), EC 3.5.4.12
   H2O + CMP + H+ → NH3 + UMP  (cytosol)

353. NAD kinase (GTP), EC 2.7.1.23
   NAD + GTP → NADP + GDP  (cytosol)

354. NAD kinase (dGTP), EC 2.7.1.23
   NAD + dGTP → NADP + dGDP  (cytosol)

355. NAD kinase (dTTP), EC 2.7.1.23
   NAD + TTP → NADP + dTDP  (cytosol)

356. cob(I)alamin adenosyltransferase, EC 2.5.1.17
   H2O + ATP + Cbl ⇌ Phosphate + PPi + Calomide  (cytosol)

357. CDP-glycerol:poly(glycerophosphate) glycerophosphotransferase, EC 2.7.8.12
   45 CDPglycerol + N-Acetyl-beta-D-mannosaminyl-1,4-N-acetyl-D- glucosaminyldiphosphoundecaprenol → 45 CMP + Prenol-45n teichoic acid  (cytosol)

358. isoheptadecanoyl-phosphatidylserine decarboxylase, EC 4.1.1.65
   CO2 + Diisoheptadecanoylphosphatidylethanolamine → 2 H+ + Diisoheptadecanoylphosphatidylserine  (cytosol)

359. anteisoheptadecanoyl-phosphatidylserine decarboxylase, EC 4.1.1.65
   CO2 + Dianteisoheptadecanoylphosphatidylethanolamine → 2 H+ + Dianteisoheptadecanoylphosphatidylserine  (cytosol)

360. isotetradecanoyl-phosphatidylserine decarboxylase, EC 4.1.1.65
   CO2 + Diisotetradecanoylphosphatidylethanolamine → 2 H+ + Diisotetradecanoylphosphatidylserine  (cytosol)

361. isopentadecanoyl-phosphatidylserine decarboxylase, EC 4.1.1.65
   CO2 + Diisopentadecanoylphosphatidylethanolamine → 2 H+ + Diisopentadecanoylphosphatidylserine  (cytosol)

362. anteisopentadecanoyl-phosphatidylserine decarboxylase, EC 4.1.1.65
   CO2 + Dianteisopentadecanoylphosphatidylethanolamine → 2 H+ + Dianteisopentadecanoylphosphatidylserine  (cytosol)

363. isohexadecanoyl-phosphatidylserine decarboxylase, EC 4.1.1.65
   CO2 + Diisohexadecanoylphosphatidylethanolamine → 2 H+ + Diisohexadecanoylphosphatidylserine  (cytosol)

364. isoheptadecanoyl-Diacylglycerol kinase, EC 2.7.1.107
   ATP + 1,2-Diisoheptadecanoyl-sn-glycerol → ADP + 1,2-diisoheptadecanoyl-sn-glycerol 3-phosphate  (cytosol)

365. anteisoheptadecanoyl-Diacylglycerol kinase, EC 2.7.1.107
   ATP + 1,2-Dianteisoheptadecanoyl-sn-glycerol → ADP + 1,2-dianteisoheptadecanoyl-sn-glycerol 3-phosphate  (cytosol)

366. isotetradecanoyl-Diacylglycerol kinase, EC 2.7.1.107
   ATP + 1,2-Diisotetradecanoyl-sn-glycerol → ADP + 1,2-diisotetradecanoyl-sn-glycerol 3-phosphate  (cytosol)

367. isopentadecanoyl-Diacylglycerol kinase, EC 2.7.1.107
   ATP + 1,2-Diisopentadecanoyl-sn-glycerol → ADP + 1,2-diisopentadecanoyl-sn-glycerol 3-phosphate  (cytosol)

368. anteisopentadecanoyl-Diacylglycerol kinase, EC 2.7.1.107
   ATP + 1,2-Dianteisopentadecanoyl-sn-glycerol → ADP + 1,2-dianteisopentadecanoyl-sn-glycerol 3-phosphate  (cytosol)

369. isohexadecanoyl-Diacylglycerol kinase, EC 2.7.1.107
   ATP + 1,2-Diisohexadecanoyl-sn-glycerol → ADP + 1,2-diisohexadecanoyl-sn-glycerol 3-phosphate  (cytosol)

370. palmitoyl-lipoteichoic acid synthesis (n=24), linked, unsubstituted, EC 2.7.8.12
   24 CDPglycerol + Diglucosyl-1,2 dipalmitoylglycerol → 24 CMP + Palmitoyllipoteichoic acid (n=24), linked, unsubstituted  (cytosol)

371. myristoyl-lipoteichoic acid synthesis (n=24), linked, unsubstituted, EC 2.7.8.12
   24 CDPglycerol + Diglucosyl-1,2 dimyristoylglycerol → 24 CMP + Myristoyllipoteichoic acid (n=24), linked, unsubstituted  (cytosol)

372. stearoyl-lipoteichoic acid synthesis (n=24), linked, unsubstituted, EC 2.7.8.12
   24 CDPglycerol + Diglucosyl-1,2 distearoylglycerol → 24 CMP + Stearoyllipoteichoic acid (n=24), linked, unsubstituted  (cytosol)

373. isoheptadecanoyl-lipoteichoic acid synthesis (n=24), linked, unsubstituted, EC 2.7.8.12
   24 CDPglycerol + Diglucosyl-1,2 diisoheptadecanoylglycerol → 24 CMP + Isoheptadecanoyllipoteichoic acid (n=24), linked, unsubstituted  (cytosol)

374. anteisoheptadecanoyl-lipoteichoic acid synthesis (n=24), linked, unsubstituted, EC 2.7.8.12
   24 CDPglycerol + Diglucosyl-1,2 dianteisoheptadecanoylglycerol → 24 CMP + Anteisoheptadecanoyllipoteichoic acid (n=24), linked, unsubstituted  (cytosol)

375. isotetradecanoyl-lipoteichoic acid synthesis (n=24), linked, unsubstituted, EC 2.7.8.12
   24 CDPglycerol + Diglucosyl-1,2 diisotetradecanoylglycerol → 24 CMP + Isotetradecanoyllipoteichoic acid (n=24), linked, unsubstituted  (cytosol)

376. isopentadecanoyl-lipoteichoic acid synthesis (n=24), linked, unsubstituted, EC 2.7.8.12
   24 CDPglycerol + Diglucosyl-1,2 diisopentadecanoylglycerol → 24 CMP + Isopentadecanoyllipoteichoic acid (n=24), linked, unsubstituted  (cytosol)

377. anteisopentadecanoyl-lipoteichoic acid synthesis (n=24), linked, unsubstituted, EC 2.7.8.12
   24 CDPglycerol + Diglucosyl-1,2 dianteisopentadecanoylglycerol → 24 CMP + Anteisopentadecanoyllipoteichoic acid (n=24), linked, unsubstituted  (cytosol)

378. isohexadecanoyl-lipoteichoic acid synthesis (n=24), linked, unsubstituted, EC 2.7.8.12
   24 CDPglycerol + Diglucosyl-1,2 diisohexadecanoylglycerol → 24 CMP + Isohexadecanoyllipoteichoic acid (n=24), linked, unsubstituted  (cytosol)

379. fatty-acid--CoA ligase (Iso-C14:0), EC 6.2.1.3
   ATP + CoA + H+ + fa1 → PPi + AMP + Iso-C14:0 CoA  (cytosol)

380. fatty-acid--CoA ligase (anteiso-C15:0), EC 6.2.1.3
   ATP + CoA + H+ + fa4 → PPi + AMP + Anteiso-C15:0 CoA  (cytosol)

381. fatty-acid--CoA ligase (Iso-C15:0), EC 6.2.1.3
   ATP + CoA + H+ + fa3 → PPi + AMP + Iso-C15:0 CoA  (cytosol)

382. fatty-acid--CoA ligase (Iso-C16:0), EC 6.2.1.3
   ATP + CoA + H+ + fa6 → PPi + AMP + Iso-C16:0 CoA  (cytosol)

383. fatty-acid--CoA ligase (anteiso-C17:0), EC 6.2.1.3
   ATP + CoA + H+ + fa12 → PPi + AMP + Anteiso-C17:0 CoA  (cytosol)

384. fatty-acid--CoA ligase (Iso-C17:0), EC 6.2.1.3
   ATP + CoA + H+ + fa11 → PPi + AMP + Iso-C17:0 CoA  (cytosol)

385. S-Adenosyl-L-methionine:tRNA (guanine-N1-)-methyltransferase, EC 2.1.1.31
   S-Adenosyl-L-methionine + tRNA guanine → S-Adenosyl-homocysteine + H+ + tRNA containing N1-methylguanine  (cytosol)

386. S-Adenosyl-L-methionine:tRNA (guanine-N7-)-methyltransferase, EC 2.1.1.33
   S-Adenosyl-L-methionine + tRNA guanine → S-Adenosyl-homocysteine + tRNA containing N7-methylguanine  (cytosol)

387. rxn11599, EC 3.5.2.6
   H2O + Penicillin G → H+ + Benzylpenicilloic acid  (cytosol)

388. 4-(phosphonooxy)threonine:NAD oxidoreductase, EC 1.1.1.262
   NAD + 4-(Phosphonooxy)-threonine ⇌ NADH + CO2 + 3-Amino-2-oxopropyl phosphate  (cytosol)

389. ferrochelatase
   Fe2+ + Protoporphyrin ⇌ Heme + 2 H+  (cytosol)

390. adenine phosphoribosyltransferase, EC 2.4.2.7
   PPi + AICAR ⇌ PRPP + C04051  (cytosol)

391. 3-Hydroxybutyryl-CoA-hydratase
   H2O + Crotonyl-CoA ⇌ 3-Hydroxybutyryl-CoA  (cytosol)

392. 3-Hydroxybutyryl-CoA-reductase
   NAD + 3-Hydroxybutyryl-CoA ⇌ NADH + H+ + Acetoacetyl-CoA  (cytosol)

393. ferredoxin-NADP reductase, EC 1.18.1.2
   NADP + H+ + ferrodoxin (reduced form 4:2) ⇌ NADPH + ferrodoxin (oxidized form 4:2)  (cytosol)

394. NADH dehydrogenase (methylmenaquinone7 & no proton), EC 1.6.99.3
   NADH + H+ + methylmenaquinone 7 → NAD + methymenaquinol 7  (cytosol)

395. Spermidine dehydrogenase
   4-Aminobutanal + 1,3-Propanediamine + FADH2 → H2O + FAD + Spermidine  (cytosol)

396. Peptidoglycan subunit synthesis
   2 Undecaprenyl-diphospho-N-acetylmuramoyl--N-acetylglucosamine-L-ala-D-glu-meso-2-6-diaminopimeloyl-D-ala-D-ala → 2 H+ + 2 Bactoprenyl diphosphate + two linked disacharide pentapeptide murein units (uncrosslinked, middle of chain)  (cytosol)

397. ATP:N-acetyl-D-hexosamine 1-phosphotransferase, EC 2.7.1.162
   ATP + N-Acetyl-D-hexosamine ⇌ ADP + N-Acetyl-alpha-D-hexosamine 1-phosphate  (cytosol)

398. [enzyme]-S-sulfanylcysteine:tRNA-uridine sulfurtransferase(ATP-hydrolysing), EC 2.8.1.4
   ATP + tRNA uridine + C15812 ⇌ PPi + AMP + C15811 + tRNA containing s2U  (cytosol)

399. Nitrite:(acceptor) oxidoreductase, EC 1.7.99.4
   2 H+ + 2 Cytochrome c2+ + Nitrate → H2O + Nitrite + 2 Cytochrome c3+  (cytosol)